# Protein modification > acetylation

Organism: Chlamydomonas reinhardtii
Source: MapMan bin assignment (PLAZA 5.0)

Protein modification > acetylation > NatA N-terminal acetylase complex (2):
- CHLRE_08g364450v5 (uncharacterized protein)
- CHLRE_06g278225v5 (uncharacterized protein)

Protein modification > acetylation > NatB N-terminal acetylase complex (2):
- CHLRE_08g383150v5 (uncharacterized protein)
- CHLRE_11g475050v5 (uncharacterized protein)

Protein modification > acetylation > NatC N-terminal acetylase complex (2):
- CHLRE_14g623800v5 (uncharacterized protein)
- CHLRE_06g300650v5 (uncharacterized protein)

Protein modification > acetylation > N-terminal acetylase (NatD) (1):
- CHLRE_10g431450v5 (uncharacterized protein)

Protein modification > acetylation > N-terminal acetylase (NatE) (1):
- CHLRE_02g101850v5 (uncharacterized protein)

Protein modification > acetylation > N-terminal acetylase (NAA70) (1):
- CHLRE_16g662650v5 (uncharacterized protein)

Protein modification > acetylation > N-terminal acetylase (NAA60) (1):
- CHLRE_13g572150v5 (uncharacterized protein)

Identifier: 18.2
Parent bin: Protein modification
Child terms with annotated genes: Protein modification > acetylation > NatA N-terminal acetylase complex (2); Protein modification > acetylation > NatB N-terminal acetylase complex (2); Protein modification > acetylation > NatC N-terminal acetylase complex (2); Protein modification > acetylation > N-terminal acetylase (NatD) (1); Protein modification > acetylation > N-terminal acetylase (NatE) (1); Protein modification > acetylation > N-terminal acetylase (NAA70) (1); Protein modification > acetylation > N-terminal acetylase (NAA60) (1)
